MapMan bin: Phytohormone action > abscisic acid > perception and signalling > receptor activities > regulatory phosphatase positive regulator (EAR1)
Species: Pisum sativum
Database: MapMan bin assignment (PLAZA 5.0)
Identifier: 11.1.2.1.3
Parent bin: Phytohormone action > abscisic acid > perception and signalling > receptor activities

Genes assigned to this bin (5):
- Psat6g209440
- Psat5g261120
- Psat6g209920
- Psat5g260920
- Psat7g204640
